Organism: Erigeron canadensis
Source: MapMan bin assignment (PLAZA 5.0)

Scaffold component APC2 (1):
ECA233G3760

Component APC10 (1):
ECA232G0363

Component APC11 (1):
ECA236G3263

MapMan bin: Cell cycle organisation > mitosis and meiosis > metaphase to anaphase transition > Anaphase-Promoting Complex/Cyclosome (APC/C)-dependent ubiquitination > APC/C E3 ubiquitin protein ligase complex > catalytic core subcomplex
Identifier: 13.3.3.1.1.3
Parent bin: Cell cycle organisation > mitosis and meiosis > metaphase to anaphase transition > Anaphase-Promoting Complex/Cyclosome (APC/C)-dependent ubiquitination > APC/C E3 ubiquitin protein ligase complex
Child terms with annotated genes: Cell cycle organisation > mitosis and meiosis > metaphase to anaphase transition > Anaphase-Promoting Complex/Cyclosome (APC/C)-dependent ubiquitination > APC/C E3 ubiquitin protein ligase complex > catalytic core subcomplex > scaffold component APC2 (1); Cell cycle organisation > mitosis and meiosis > metaphase to anaphase transition > Anaphase-Promoting Complex/Cyclosome (APC/C)-dependent ubiquitination > APC/C E3 ubiquitin protein ligase complex > catalytic core subcomplex > component APC10 (1); Cell cycle organisation > mitosis and meiosis > metaphase to anaphase transition > Anaphase-Promoting Complex/Cyclosome (APC/C)-dependent ubiquitination > APC/C E3 ubiquitin protein ligase complex > catalytic core subcomplex > component APC11 (1)
